Organism: Solanum melongena
Source: EggplantCyc enzyme list, placed on PMN pathways by enzyme name (computationally predicted pathway/genome database)

Steps:
1. L-fucopyranose + ATP => β-L-fucose 1-phosphate + ADP + H+ (EC 2.7.1.52)
   enzyme: L-fucokinase, encoded by SME2.5_00047.1_G00012.1
2. H+ + β-L-fucose 1-phosphate + GTP => GDP-β-L-fucose + diphosphate (EC 2.7.7.30)
   enzyme: GDP-L-fucose pyrophosphorylase, encoded by SME2.5_00047.1_G00012.1

Genes (1): SME2.5_00047.1_G00012.1

This is the pathway GDP-L-fucose biosynthesis II (from L-fucose)

Identifier: PWY-6
Synonyms: GDP-L-fucose biosynthesis (salvage pathway)
Pathway class: GDP-sugar Biosynthesis
Evidence in the reference record: author statement, experimental
References: PMID 5704313

Summary (from the reference record of this pathway):
General Information: L-Fucose is an important monosaccharide found in a diverse array of organisms. It is a carbohydrate component of bacterial lipopolysaccharides, mammalian and plant glycoproteins (such as the human antigenic glycoproteins or glycolipids of erythrocyte membranes) and various plant cell wall polysaccharides. It is found in xyloglucans and rhamnogalacturonans I and II. Fucosylation is performed by fucosyltransferases which require the activated form GDP-L-fucose (GDP-Fuc) as the donor substrate. The formation of UDP-Fuc occurs via two routes: a) a salvage pathway leading to the formation of UDP-Fuc from free L-fucose (this pathway), and b) a de novo synthesis route from GDP-D-mannose (GDP-L-fucose biosynthesis I (from GDP-D-mannose)). In plants, biosynthesis of GDP-L-fucose is thought to occur mainly through de novo synthesis. The primary role of the sugar salvage pathways is presumed to be in the recycling of sugars derived from the turnover of macromolecules such as polysaccharides, galactolipids and proteoglycans, which have sugar components. Although the presence of GDP-L-fucose pyrophosphorylase activity in sycamore cell cultures and corn roots has been suggested [PMID 5704313, 646802] no enzyme of this pathway have yet been described in plants.
